Fatty acid degradation - Streptomyces davaonensis
KEGG pathway sdv00071
Organism: Streptomyces davaonensis (Prokaryotes > Bacteria > Actinomycetota > Streptomyces)
Derived from the reference map by orthology, which does not show that the pathway is active here.
Class: Metabolism > Lipid metabolism

## beta-Oxidation (module M00087, complete in this genome)
Step 1: Palmitoyl-CoA => trans-Hexadec-2-enoyl-CoA. Palmitoyl-CoA + FAD <=> trans-Hexadec-2-enoyl-CoA + FADH2 (R01279, EC 1.3.8.7). Catalysed by acyl-CoA dehydrogenase: BN159_6881, BN159_0511, BN159_2441, BN159_5504.
Step 2: trans-Hexadec-2-enoyl-CoA <=> (S)-3-Hydroxyhexadecanoyl-CoA. (S)-3-Hydroxyhexadecanoyl-CoA <=> trans-Hexadec-2-enoyl-CoA + H2O (R04738, EC 4.2.1.17). Catalysed by enoyl-CoA hydratase: BN159_1500, BN159_4951, echA13 (BN159_6438), echA19 (BN159_8180); 3-hydroxyacyl-CoA dehydrogenase / enoyl-CoA hydratase / 3-hydroxybutyryl-CoA epimerase: BN159_1689.
Step 3: (S)-3-Hydroxyhexadecanoyl-CoA <=> 3-Oxopalmitoyl-CoA. (S)-3-Hydroxyhexadecanoyl-CoA + NAD+ <=> 3-Oxopalmitoyl-CoA + NADH + H+ (R04737, EC 1.1.1.35). Catalysed by 3-hydroxyacyl-CoA dehydrogenase / enoyl-CoA hydratase / 3-hydroxybutyryl-CoA epimerase: BN159_1689.
Step 4: 3-Oxopalmitoyl-CoA <=> Tetradecanoyl-CoA + Acetyl-CoA. Tetradecanoyl-CoA + Acetyl-CoA <=> CoA + 3-Oxopalmitoyl-CoA (R03991, EC 2.3.1.16). Catalysed by acetyl-CoA acyltransferase: pcaF3 (BN159_6433), phaA (BN159_6032), paaJ3 (BN159_2394), fadA3 (BN159_7272).
Step 5: Tetradecanoyl-CoA => trans-Tetradec-2-enoyl-CoA. Tetradecanoyl-CoA + FAD <=> trans-Tetradec-2-enoyl-CoA + FADH2 (R03990, EC 1.3.8.7). Catalysed by acyl-CoA dehydrogenase: BN159_6881, BN159_0511, BN159_2441, BN159_5504.
Step 6: trans-Tetradec-2-enoyl-CoA <=> (S)-3-Hydroxytetradecanoyl-CoA. (S)-3-Hydroxytetradecanoyl-CoA <=> trans-Tetradec-2-enoyl-CoA + H2O (R04740, EC 4.2.1.17). Catalysed by enoyl-CoA hydratase: BN159_1500, BN159_4951, echA13, echA19; 3-hydroxyacyl-CoA dehydrogenase / enoyl-CoA hydratase / 3-hydroxybutyryl-CoA epimerase: BN159_1689.
Step 7: (S)-3-Hydroxytetradecanoyl-CoA <=> 3-Oxotetradecanoyl-CoA. (S)-3-Hydroxytetradecanoyl-CoA + NAD+ <=> 3-Oxotetradecanoyl-CoA + NADH (R04739, EC 1.1.1.35). Catalysed by 3-hydroxyacyl-CoA dehydrogenase / enoyl-CoA hydratase / 3-hydroxybutyryl-CoA epimerase: BN159_1689.
Step 8: 3-Oxotetradecanoyl-CoA <=> Lauroyl-CoA + Acetyl-CoA. Lauroyl-CoA + Acetyl-CoA <=> CoA + 3-Oxotetradecanoyl-CoA (R03858, EC 2.3.1.16). Catalysed by acetyl-CoA acyltransferase: pcaF3, phaA, paaJ3, fadA3.
Step 9: Lauroyl-CoA => 2-trans-Dodecenoyl-CoA. Lauroyl-CoA + FAD <=> 2-trans-Dodecenoyl-CoA + FADH2 (R03857, EC 1.3.8.7). Catalysed by acyl-CoA dehydrogenase: BN159_6881, BN159_0511, BN159_2441, BN159_5504.
Step 10: 2-trans-Dodecenoyl-CoA <=> (S)-3-Hydroxydodecanoyl-CoA. (S)-3-Hydroxydodecanoyl-CoA <=> 2-trans-Dodecenoyl-CoA + H2O (R04170, EC 4.2.1.17). Catalysed by enoyl-CoA hydratase: BN159_1500, BN159_4951, echA13, echA19; 3-hydroxyacyl-CoA dehydrogenase / enoyl-CoA hydratase / 3-hydroxybutyryl-CoA epimerase: BN159_1689.
Step 11: (S)-3-Hydroxydodecanoyl-CoA <=> 3-Oxododecanoyl-CoA. (S)-3-Hydroxydodecanoyl-CoA + NAD+ <=> 3-Oxododecanoyl-CoA + NADH + H+ (R04741, EC 1.1.1.35). Catalysed by 3-hydroxyacyl-CoA dehydrogenase / enoyl-CoA hydratase / 3-hydroxybutyryl-CoA epimerase: BN159_1689.
Step 12: 3-Oxododecanoyl-CoA <=> Decanoyl-CoA + Acetyl-CoA. Decanoyl-CoA + Acetyl-CoA <=> CoA + 3-Oxododecanoyl-CoA (R04742, EC 2.3.1.16). Catalysed by acetyl-CoA acyltransferase: pcaF3, phaA, paaJ3, fadA3.
Step 13: Decanoyl-CoA => trans-Dec-2-enoyl-CoA. Decanoyl-CoA + FAD <=> trans-Dec-2-enoyl-CoA + FADH2 (R04754, EC 1.3.8.7). Catalysed by acyl-CoA dehydrogenase: BN159_6881, BN159_0511, BN159_2441, BN159_5504.
Step 14: trans-Dec-2-enoyl-CoA <=> (S)-Hydroxydecanoyl-CoA. (S)-Hydroxydecanoyl-CoA <=> trans-Dec-2-enoyl-CoA + H2O (R04744, EC 4.2.1.17). Catalysed by enoyl-CoA hydratase: BN159_1500, BN159_4951, echA13, echA19; 3-hydroxyacyl-CoA dehydrogenase / enoyl-CoA hydratase / 3-hydroxybutyryl-CoA epimerase: BN159_1689.
Step 15: (S)-Hydroxydecanoyl-CoA <=> 3-Oxodecanoyl-CoA. Reaction R04743. No gene is listed for this step.
Step 16: 3-Oxodecanoyl-CoA <=> Octanoyl-CoA + Acetyl-CoA. Octanoyl-CoA + Acetyl-CoA <=> CoA + 3-Oxodecanoyl-CoA (R03778, EC 2.3.1.16). Catalysed by acetyl-CoA acyltransferase: pcaF3, phaA, paaJ3, fadA3.
Step 17: Octanoyl-CoA => trans-Oct-2-enoyl-CoA. Octanoyl-CoA + FAD <=> trans-Oct-2-enoyl-CoA + FADH2 (R03777, EC 1.3.8.7). Catalysed by acyl-CoA dehydrogenase: BN159_6881, BN159_0511, BN159_2441, BN159_5504.
Step 18: trans-Oct-2-enoyl-CoA <=> (S)-3-Hydroxyoctanoyl-CoA. (S)-3-Hydroxyoctanoyl-CoA <=> trans-Oct-2-enoyl-CoA + H2O (R04746, EC 4.2.1.17). Catalysed by enoyl-CoA hydratase: BN159_1500, BN159_4951, echA13, echA19; 3-hydroxyacyl-CoA dehydrogenase / enoyl-CoA hydratase / 3-hydroxybutyryl-CoA epimerase: BN159_1689.
Step 19: (S)-3-Hydroxyoctanoyl-CoA <=> 3-Oxooctanoyl-CoA. (S)-3-Hydroxyoctanoyl-CoA + NAD+ <=> 3-Oxooctanoyl-CoA + NADH + H+ (R04745, EC 1.1.1.35). Catalysed by 3-hydroxyacyl-CoA dehydrogenase / enoyl-CoA hydratase / 3-hydroxybutyryl-CoA epimerase: BN159_1689.
Step 20: 3-Oxooctanoyl-CoA <=> Hexanoyl-CoA + Acetyl-CoA. Hexanoyl-CoA + Acetyl-CoA <=> CoA + 3-Oxooctanoyl-CoA (R04747, EC 2.3.1.16). Catalysed by acetyl-CoA acyltransferase: pcaF3, phaA, paaJ3, fadA3.
Step 21: Hexanoyl-CoA => trans-Hex-2-enoyl-CoA. Hexanoyl-CoA + FAD <=> trans-Hex-2-enoyl-CoA + FADH2 (R04751, EC 1.3.8.7). Catalysed by acyl-CoA dehydrogenase: BN159_6881, BN159_0511, BN159_2441, BN159_5504.
Step 22: trans-Hex-2-enoyl-CoA <=> (S)-Hydroxyhexanoyl-CoA. (S)-Hydroxyhexanoyl-CoA <=> trans-Hex-2-enoyl-CoA + H2O (R04749, EC 4.2.1.17). Catalysed by enoyl-CoA hydratase: BN159_1500, BN159_4951, echA13, echA19; 3-hydroxyacyl-CoA dehydrogenase / enoyl-CoA hydratase / 3-hydroxybutyryl-CoA epimerase: BN159_1689.
Step 23: (S)-Hydroxyhexanoyl-CoA <=> 3-Oxohexanoyl-CoA. (S)-Hydroxyhexanoyl-CoA + NAD+ <=> 3-Oxohexanoyl-CoA + NADH + H+ (R04748, EC 1.1.1.35). Catalysed by 3-hydroxyacyl-CoA dehydrogenase / enoyl-CoA hydratase / 3-hydroxybutyryl-CoA epimerase: BN159_1689.
Step 24: 3-Oxohexanoyl-CoA <=> Butanoyl-CoA + Acetyl-CoA. Acetyl-CoA + Butanoyl-CoA <=> CoA + 3-Oxohexanoyl-CoA (R01177, EC 2.3.1.16, 2.3.1.9). Catalysed by acetyl-CoA C-acetyltransferase: fadA1 (BN159_1690), thlA1 (BN159_1372), BN159_3016, thlA3 (BN159_5199), pcaF3, BN159_8183, phaA; acetyl-CoA acyltransferase: pcaF3, phaA, paaJ3, fadA3.
Step 25: Butanoyl-CoA => Crotonoyl-CoA. Butanoyl-CoA + FAD <=> FADH2 + Crotonoyl-CoA (R01175, EC 1.3.8.7). Catalysed by acyl-CoA dehydrogenase: BN159_6881, BN159_0511, BN159_2441, BN159_5504.
Step 26: Crotonoyl-CoA <=> (S)-3-Hydroxybutanoyl-CoA. (S)-3-Hydroxybutanoyl-CoA <=> Crotonoyl-CoA + H2O (R03026, EC 4.2.1.17). Catalysed by enoyl-CoA hydratase: BN159_1500, BN159_4951, echA13, echA19; 3-hydroxyacyl-CoA dehydrogenase / enoyl-CoA hydratase / 3-hydroxybutyryl-CoA epimerase: BN159_1689.
Step 27: (S)-3-Hydroxybutanoyl-CoA <=> Acetoacetyl-CoA. (S)-3-Hydroxybutanoyl-CoA + NAD+ <=> Acetoacetyl-CoA + NADH + H+ (R01975, EC 1.1.1.35). Catalysed by 3-hydroxyacyl-CoA dehydrogenase / enoyl-CoA hydratase / 3-hydroxybutyryl-CoA epimerase: BN159_1689.
Step 28: Acetoacetyl-CoA <=> Acetyl-CoA. 2 Acetyl-CoA <=> CoA + Acetoacetyl-CoA (R00238, EC 2.3.1.16, 2.3.1.9). Catalysed by acetyl-CoA C-acetyltransferase: fadA1, thlA1, BN159_3016, thlA3, pcaF3, BN159_8183, phaA; acetyl-CoA acyltransferase: pcaF3, phaA, paaJ3, fadA3.

## Further reactions
Hexadecanoic acid <=> Palmitoyl-CoA. ATP + Hexadecanoic acid + CoA <=> AMP + Palmitoyl-CoA + Diphosphate (R01280, EC 6.2.1.3). Catalysed by long-chain-fatty-acid---CoA ligase: BN159_8165, fadD15 (BN159_1879), lcfB (BN159_1255), fadD15 (BN159_5572), BN159_6879, fadD15 (BN159_3887), BN159_8317, fadD15 (BN159_6303), BN159_5734.
(S)-3-Hydroxybutanoyl-CoA <=> (R)-3-Hydroxybutanoyl-CoA (R03276, EC 5.1.2.3). Catalysed by 3-hydroxyacyl-CoA dehydrogenase / enoyl-CoA hydratase / 3-hydroxybutyryl-CoA epimerase: BN159_1689.
Glutaryl-CoA => Crotonoyl-CoA. Glutaryl-CoA + FAD <=> FADH2 + Crotonoyl-CoA + CO2 (R02487, EC 1.3.8.6). Catalysed by glutaryl-CoA dehydrogenase: BN159_6806.
Primary alcohol <=> Aldehyde. Primary alcohol + NAD+ <=> Aldehyde + NADH + H+ (R00623, EC 1.1.1.1). Catalysed by S-(hydroxymethyl)glutathione dehydrogenase / alcohol dehydrogenase: BN159_6094, BN159_6863; alcohol dehydrogenase, propanol-preferring: BN159_8127, adhA (BN159_8266).
Aldehyde <=> Fatty acid. Aldehyde + NAD+ + H2O <=> Fatty acid + NADH + H+ (R00631, EC 1.2.1.3). Catalysed by aldehyde dehydrogenase (NAD+): dhaS (BN159_3486), yfmT (BN159_4075), BN159_6862, BN159_6072.
Fatty acid => alpha-Hydroxy fatty acid. [Reduced NADPH---hemoprotein reductase] + Fatty acid + Oxygen <=> alpha-Hydroxy fatty acid + [Oxidized NADPH---hemoprotein reductase] + H2O (R04121, EC 1.14.14.1). Catalysed by cytochrome P450 / NADPH-cytochrome P450 reductase: cypD (BN159_1745).
Oxidized rubredoxin => Reduced rubredoxin. 2 Reduced rubredoxin + NAD+ + H+ <=> 2 Oxidized rubredoxin + NADH (R02000, EC 1.18.1.3). Catalysed by 3-phenylpropionate/trans-cinnamate dioxygenase ferredoxin reductase component: BN159_5856, fprE (BN159_6333).

## Modules complete in this genome
beta-Oxidation, acyl-CoA synthesis (M00086)
beta-Oxidation (M00087)
